Protein biosynthesis > aminoacyl-tRNA synthetase activities > glutamate-tRNA ligase
Cardamine hirsuta, MapMan bin assignment (PLAZA 5.0)

Identifier: 17.2.7
Parent bin: Protein biosynthesis > aminoacyl-tRNA synthetase activities

Genes assigned to this bin (2):
- CARHR186940
- CARHR277960
